Guanine degradation in Clohesyomyces aquaticus

Class: Purine metabolism. Proteins placed by automatic annotation (unreviewed entries).

Sub-pathway: xanthine from guanine
Step 1 of 1: guanine deaminase (EC 3.5.4.3). Genes: BCR34DRAFT_534410 (A0A1Y1ZVP6)
  guanine + H2O + H(+) = xanthine + NH4(+) [RHEA:14665]
